Organism: Amycolatopsis mediterranei S699, genome GCF_000220945.1 (Actinomycetota); 2 of 9 orthologous groups of one pathway present.

- LpxA, Acyl-[acyl carrier protein]--UDP-N-acetylglucosamine O-acyltransferase (COG1043; EC 2.3.1.129): RAM_RS01050 (WP_013222159.1, 239 aa)
- LpxP, Palmitoleoyl-ACP: Kdo2-lipid-IV acyltransferase (COG1560; EC 2.3.1.242): RAM_RS26715 (WP_013227145.1, 305 aa)
Not found in this genome: LpxC (COG0774), LpxD (COG1044), LpxB (COG0763), LpxK (COG1663), KdsA (COG2877), KdsB (COG1212), KdtA (COG1519)

Pathway or system: Lipid A biosynthesis.
